A KEGG organism pathway
Organism: Cellulomonas flavigena (Prokaryotes > Bacteria > Actinomycetota > Cellulomonas)
Derived from the reference map by orthology, which does not show that the pathway is active here.

## Reactions
Chorismate <=> Isochorismate (R01717, EC 5.4.4.2). Catalysed by menaquinone-specific isochorismate synthase: Cfla_2720.

This pathway is Biosynthesis of siderophore group nonribosomal peptides - Cellulomonas flavigena.
KEGG pathway cfl01053
Class: Metabolism > Metabolism of terpenoids and polyketides
